Predicted complex INTS3-INTS6L-NABP1-NABP2 and others
Organism: Homo sapiens
Complex Portal accession: CPX-15530

Components:
INTS6L (Integrator complex subunit 6-like, UniProt Q5JSJ4)
INTS3 (Integrator complex subunit 3, UniProt Q68E01)
NABP1 (SOSS complex subunit B2, UniProt Q96AH0)
USP28 (Ubiquitin carboxyl-terminal hydrolase 28, UniProt Q96RU2)
NABP2 (SOSS complex subunit B1, UniProt Q9BQ15)
TXLNG (Gamma-taxilin, UniProt Q9NUQ3)

hu.MAP: huMAP3_14291.1
Evidence: machine learning method evidence used in automatic assertion (ECO:0008004)